Organism: Chryseobacterium mucoviscidosis. Proteins placed by automatic annotation (unreviewed entries).

Sub-pathway: D-glyceraldehyde 3-phosphate and beta-D-fructose 6-phosphate from D-ribose 5-phosphate and D-xylulose 5-phosphate (non-oxidative stage)
Step 2 of 3: transaldolase (EC 2.2.1.2). Genes: tal (B0E34_14505, A0A202BZ54)
  D-sedoheptulose 7-phosphate + D-glyceraldehyde 3-phosphate = D-erythrose 4-phosphate + beta-D-fructose 6-phosphate [RHEA:17053]

Sub-pathway: D-ribulose 5-phosphate from D-glucose 6-phosphate (oxidative stage)
Step 1 of 3: glucose-6-phosphate dehydrogenase (NADP(+)) (EC 1.1.1.49); glucose-6-phosphate dehydrogenase [NAD(P)(+)] (EC 1.1.1.363). Genes: zwf (B0E34_14900, A0A202BVK5)
  D-glucose 6-phosphate + NADP(+) = 6-phospho-D-glucono-1,5-lactone + NADPH + H(+) [RHEA:15841]
Step 2 of 3: 6-phosphogluconolactonase (EC 3.1.1.31). Genes: pgl (B0E34_14895, A0A202BVJ0)
  6-phospho-D-glucono-1,5-lactone + H2O = 6-phospho-D-gluconate + H(+) [RHEA:12556]
Step 3 of 3: phosphogluconate dehydrogenase (NADP(+)-dependent, decarboxylating) (EC 1.1.1.44). Genes: B0E34_14905 (A0A202BVJ1)
  6-phospho-D-gluconate + NADP(+) = D-ribulose 5-phosphate + CO2 + NADPH [RHEA:10116]

Pathway: pentose phosphate pathway (carbohydrate degradation) in Chryseobacterium mucoviscidosis.
